Agmatine biosynthesis in Deinococcus indicus

Class: Amine and polyamine biosynthesis. Proteins placed by automatic annotation (unreviewed entries).

Sub-pathway: agmatine from L-arginine
Step 1 of 1: arginine decarboxylase (EC 4.1.1.19). Genes: speA (CBQ26_11285, A0A246BLN3)
  L-arginine + H(+) = agmatine + CO2 [RHEA:17641]
